One subsystem of EMBL GEMs Sphingomonas taxi ATCC 55669, a genome-scale metabolic model of Sphingomonas taxi ATCC 55669: 15 reactions and 13 genes.
The model file names no subsystems; reactions are grouped by the subsystem or pathway that their identifiers have in BiGG, VMH, KEGG or MetaCyc, so a group may be only a fragment of its pathway.

1. Adenosylhomocysteinase, EC 3.3.1.1
   S-Adenosyl-L-homocysteine + H2O <=> Adenosine + L-Homocysteine  (cytosol)
   Genes: WP_038660164.1

2. Methionine synthase, EC 2.1.1.13
   5-Methyltetrahydrofolate + L-Homocysteine => H+ + L-Methionine + 5,6,7,8-Tetrahydrofolate  (cytosol)
   Genes: WP_038663194.1

3. Methionine adenosyltransferase, EC 2.5.1.6
   ATP + H2O + L-Methionine => S-Adenosyl-L-methionine + Phosphate + Diphosphate  (cytosol)
   Genes: WP_038662288.1

4. Methionine g lyase, EC 4.4.1.11
   H2O + L-Methionine => 2-Oxobutanoate + Ammonium + Methanethiol  (cytosol)
   Genes: WP_038667588.1

5. Methionine oxidation (spontaneous)
   Hydrogen peroxide + L-Methionine => H2O + L-Methionine Sulfoxide  (cytosol)
   Genes: none (spontaneous)

6. L-methionine-S-oxide reductase, EC 1.8.4.14
   L-Methionine Sulfoxide + Reduced thioredoxin => H2O + L-Methionine + Oxidized thioredoxin  (cytosol)
   Genes: WP_038661656.1 or WP_038663719.1 or WP_081974286.1 or (WP_038660146.1 and WP_038663719.1)

7. Methionine oxidation 2 (spontaneous)
   Hydrogen peroxide + L-Methionine => H2O + L-methionine-R-sulfoxide  (cytosol)
   Genes: none (spontaneous)

8. L-methionine-R-sulfoxide reductase, EC 1.8.4.14
   L-methionine-R-sulfoxide + Reduced thioredoxin => H2O + L-Methionine + Oxidized thioredoxin  (cytosol)
   Genes: WP_038664705.1 or WP_081974286.1 or (WP_038660146.1 and WP_038664705.1)

9. METS, EC 2.1.1.13
   5-Methyltetrahydrofolate + L-Homocysteine => L-Methionine + 5,6,7,8-Tetrahydrofolate  (cytosol)
   Genes: WP_038663194.1

10. Homoserine O trans acetylase, EC 2.3.1.31
   Acetyl-CoA + L-Homoserine <=> CoA + O Acetyl L homoserine  (cytosol)
   Genes: WP_038664516.1 or WP_038666286.1 or (WP_038664513.1 and WP_038664516.1)

11. O acetylhomoserine  thiol  lyase, EC 2.5.1.49
   Hydrogen sulfide + O Acetyl L homoserine => Acetate + H+ + L-Homocysteine  (cytosol)
   Genes: WP_038666286.1

12. Homoserine O-succinyltransferase, EC 2.3.1.46
   L-Homoserine + Succinyl-CoA => CoA + O-Succinyl-L-homoserine  (cytosol)

13. O-succinylhomoserine lyase (L-cysteine), EC 2.5.1.48
   L-Cysteine + O-Succinyl-L-homoserine => L-Cystathionine + H+ + Succinate  (cytosol)
   Genes: WP_038666286.1

14. Cystathionine b-lyase, EC 4.4.1.8
   L-Cystathionine + H2O => L-Homocysteine + Ammonium + Pyruvate  (cytosol)
   Genes: WP_038666286.1 or WP_081974388.1

15. O-succinylhomoserine lyase (H2S), EC 2.5.1.48
   Hydrogen sulfide + O-Succinyl-L-homoserine => H+ + L-Homocysteine + Succinate  (cytosol)
   Genes: WP_038666286.1

Genes: WP_038660164.1, WP_038666286.1, WP_081974388.1, WP_038664516.1, WP_038664513.1, WP_038662288.1, WP_038667588.1, WP_038663194.1, WP_038661656.1, WP_038663719.1, WP_081974286.1, WP_038660146.1, WP_038664705.1

Subsystem: Methionine Metabolism